# Photosynthesis > photophosphorylation > photosystem I > PS-I complex > component PsaL

Organism: Punica granatum
Source: MapMan bin assignment (PLAZA 5.0)

Genes assigned to this bin (2):
- PGR044G1943
- PGR083G1330

Identifier: 1.1.4.2.12
Parent bin: Photosynthesis > photophosphorylation > photosystem I > PS-I complex
